# Cell wall organisation > cutin and suberin > cuticular lipid formation > omega-hydroxy fatty acyl dehydrogenase

Organism: Brassica rapa
Source: MapMan bin assignment (PLAZA 5.0)

Genes assigned to this bin (2):
- BraA07t30640Z
- BraA02t06875Z

Identifier: 21.9.1.4
Parent bin: Cell wall organisation > cutin and suberin > cuticular lipid formation
